Pathway: Aminoacyl-tRNA biosynthesis - Stenotrophomonas oahuensis
KEGG pathway sou00970
Organism: Stenotrophomonas oahuensis (Prokaryotes > Bacteria > other Gammaproteobacteria > Stenotrophomonas)
The steps and any description are KEGG's general ones. This genome's genes are matched to them by orthology.
Class: Genetic Information Processing > Translation

Reactions:
L-Tyrosine => L-Tyrosyl-tRNA(Tyr). ATP + L-Tyrosine + tRNA(Tyr) <=> AMP + Diphosphate + L-Tyrosyl-tRNA(Tyr) (R02918, EC 6.1.1.1). Catalysed by tyrosyl-tRNA synthetase: tyrS (PDM29_09155).
L-Alanine => L-Alanyl-tRNA. ATP + L-Alanine + tRNA(Ala) <=> AMP + Diphosphate + L-Alanyl-tRNA (R03038, EC 6.1.1.7). Catalysed by alanyl-tRNA synthetase: alaS (PDM29_14875).
L-Arginine => L-Arginyl-tRNA(Arg). ATP + L-Arginine + tRNA(Arg) <=> AMP + Diphosphate + L-Arginyl-tRNA(Arg) (R03646, EC 6.1.1.19). Catalysed by arginyl-tRNA synthetase: argS (PDM29_09020).
L-Asparagine => L-Asparaginyl-tRNA(Asn). ATP + L-Asparagine + tRNA(Asn) <=> AMP + Diphosphate + L-Asparaginyl-tRNA(Asn) (R03648, EC 6.1.1.22). Catalysed by asparaginyl-tRNA synthetase: asnS (PDM29_20075).
L-Cysteine => L-Cysteinyl-tRNA(Cys). ATP + L-Cysteine + tRNA(Cys) <=> AMP + Diphosphate + L-Cysteinyl-tRNA(Cys) (R03650, EC 6.1.1.16). Catalysed by cysteinyl-tRNA synthetase: cysS (PDM29_00085).
L-Glutamine => Glutaminyl-tRNA. ATP + L-Glutamine + tRNA(Gln) <=> AMP + Diphosphate + Glutaminyl-tRNA (R03652, EC 6.1.1.18). Catalysed by glutaminyl-tRNA synthetase: PDM29_11185.
Glycine => Glycyl-tRNA(Gly). ATP + Glycine + tRNA(Gly) <=> AMP + Diphosphate + Glycyl-tRNA(Gly) (R03654, EC 6.1.1.14). Catalysed by glycyl-tRNA synthetase alpha chain: glyQ (PDM29_06825); glycyl-tRNA synthetase beta chain: glyS (PDM29_06820).
L-Histidine => L-Histidyl-tRNA(His). ATP + L-Histidine + tRNA(His) <=> AMP + Diphosphate + L-Histidyl-tRNA(His) (R03655, EC 6.1.1.21). Catalysed by histidyl-tRNA synthetase: hisS (PDM29_15975).
L-Isoleucine => L-Isoleucyl-tRNA(Ile). ATP + L-Isoleucine + tRNA(Ile) <=> AMP + Diphosphate + L-Isoleucyl-tRNA(Ile) (R03656, EC 6.1.1.5). Catalysed by isoleucyl-tRNA synthetase: ileS (PDM29_13235).
L-Leucine => L-Leucyl-tRNA. ATP + L-Leucine + tRNA(Leu) <=> AMP + Diphosphate + L-Leucyl-tRNA (R03657, EC 6.1.1.4). Catalysed by leucyl-tRNA synthetase: leuS (PDM29_01315).
L-Lysine => L-Lysyl-tRNA. ATP + L-Lysine + tRNA(Lys) <=> AMP + Diphosphate + L-Lysyl-tRNA (R03658, EC 6.1.1.6). Catalysed by lysyl-tRNA synthetase, class II: lysS (PDM29_16225).
L-Methionine => L-Methionyl-tRNA. ATP + L-Methionine + tRNA(Met) <=> AMP + Diphosphate + L-Methionyl-tRNA (R03659, EC 6.1.1.10). Catalysed by methionyl-tRNA synthetase: metG (PDM29_01510).
L-Methionyl-tRNA + 10-Formyltetrahydrofolate <=> Tetrahydrofolate + N-Formylmethionyl-tRNA (R03940, EC 2.1.2.9). Catalysed by methionyl-tRNA formyltransferase: fmt (PDM29_04650).
L-Phenylalanine => L-Phenylalanyl-tRNA(Phe). ATP + L-Phenylalanine + tRNA(Phe) <=> AMP + Diphosphate + L-Phenylalanyl-tRNA(Phe) (R03660, EC 6.1.1.20). Catalysed by phenylalanyl-tRNA synthetase alpha chain: pheS (PDM29_00735); phenylalanyl-tRNA synthetase beta chain: pheT (PDM29_00730).
L-Proline => L-Prolyl-tRNA(Pro). ATP + L-Proline + tRNA(Pro) <=> AMP + Diphosphate + L-Prolyl-tRNA(Pro) (R03661, EC 6.1.1.15). Catalysed by prolyl-tRNA synthetase: PDM29_10425.
L-Serine => L-Seryl-tRNA(Ser). ATP + L-Serine + tRNA(Ser) <=> AMP + Diphosphate + L-Seryl-tRNA(Ser) (R03662, EC 6.1.1.11). Catalysed by seryl-tRNA synthetase: serS (PDM29_19830).
L-Threonine => L-Threonyl-tRNA(Thr). ATP + L-Threonine + tRNA(Thr) <=> AMP + Diphosphate + L-Threonyl-tRNA(Thr) (R03663, EC 6.1.1.3). Catalysed by threonyl-tRNA synthetase: thrS (PDM29_00755).
L-Tryptophan => L-Tryptophanyl-tRNA(Trp). ATP + L-Tryptophan + tRNA(Trp) <=> AMP + Diphosphate + L-Tryptophanyl-tRNA(Trp) (R03664, EC 6.1.1.2). Catalysed by tryptophanyl-tRNA synthetase: PDM29_08840.
L-Valine => L-Valyl-tRNA(Val). ATP + L-Valine + tRNA(Val) <=> AMP + Diphosphate + L-Valyl-tRNA(Val) (R03665, EC 6.1.1.9). Catalysed by valyl-tRNA synthetase: PDM29_10450.
L-Aspartate => L-Aspartyl-tRNA(Asp). tRNA(Asp) + L-Aspartate + ATP <=> L-Aspartyl-tRNA(Asp) + Diphosphate + AMP (R05577, EC 6.1.1.12). Catalysed by aspartyl-tRNA synthetase: aspS (PDM29_02520).
L-Glutamate => L-Glutamyl-tRNA(Glu). tRNA(Glu) + L-Glutamate + ATP <=> L-Glutamyl-tRNA(Glu) + Diphosphate + AMP (R05578, EC 6.1.1.17). Catalysed by glutamyl-tRNA synthetase: gltX (PDM29_13615).
L-Serine => L-Seryl-tRNA(Sec). ATP + L-Serine + tRNA(Sec) <=> AMP + Diphosphate + L-Seryl-tRNA(Sec) (R08218, EC 6.1.1.11). Catalysed by seryl-tRNA synthetase: serS.

Other genes on the map:
PDM29_00255: tRNA-Ala [K14218]
PDM29_06900: tRNA-Ala [K14218]
PDM29_09165: tRNA-Ala [K14218]
PDM29_19065: tRNA-Ala [K14218]
PDM29_19075: tRNA-Ala [K14218]
PDM29_19085: tRNA-Ala [K14218]
PDM29_19095: tRNA-Ala [K14218]
PDM29_05845: tRNA-Arg [K14219]
PDM29_11860: tRNA-Arg [K14219]
PDM29_14905: tRNA-Arg [K14219]
PDM29_14910: tRNA-Arg [K14219]
PDM29_14915: tRNA-Arg [K14219]
PDM29_15820: tRNA-Arg [K14219]
PDM29_01285: tRNA-Asn [K14220]
PDM29_14490: tRNA-Asn [K14220]
PDM29_19285: tRNA-Asn [K14220]
PDM29_11920: tRNA-Asp [K14221]
PDM29_11925: tRNA-Asp [K14221]
PDM29_11930: tRNA-Asp [K14221]
PDM29_14585: tRNA-Cys [K14222]
PDM29_05365: tRNA-Gln [K14223]
PDM29_11370: tRNA-Gln [K14223]
PDM29_14975: tRNA-Glu [K14224]
PDM29_19070: tRNA-Glu [K14224]
PDM29_19080: tRNA-Glu [K14224]
PDM29_19090: tRNA-Glu [K14224]
PDM29_19100: tRNA-Glu [K14224]
PDM29_02865: tRNA-Gly [K14225]
PDM29_11410: tRNA-Gly [K14225]
PDM29_14555: tRNA-Gly [K14225]
PDM29_14575: tRNA-Gly [K14225]
PDM29_14580: tRNA-Gly [K14225]
PDM29_11865: tRNA-His [K14226]
PDM29_06895: tRNA-Ile [K14227]
PDM29_09170: tRNA-Ile [K14227]
PDM29_00910: tRNA-Leu [K14228]
PDM29_11885: tRNA-Leu [K14228]
PDM29_14025: tRNA-Leu [K14228]
PDM29_14030: tRNA-Leu [K14228]
PDM29_14040: tRNA-Leu [K14228]
PDM29_14655: tRNA-Leu [K14228]
PDM29_19115: tRNA-Leu [K14228]
PDM29_19170: tRNA-Leu [K14228]
PDM29_02425: tRNA-Lys [K14229]
PDM29_11870: tRNA-Lys [K14229]
PDM29_11875: tRNA-Lys [K14229]
PDM29_00825: tRNA-Met [K14230]
PDM29_00835: tRNA-Met [K14230]
PDM29_04585: tRNA-Ile [K14230]
PDM29_05360: tRNA-Met [K14230]
PDM29_19280: tRNA-Met [K14230]
PDM29_00390: tRNA-Phe [K14231]
PDM29_00715: tRNA-Pro [K14232]
PDM29_11855: tRNA-Pro [K14232]
PDM29_20645: tRNA-Pro [K14232]
PDM29_20650: tRNA-Pro [K14232]
PDM29_11970: tRNA-Ser [K14233]
PDM29_12015: tRNA-Ser [K14233]
PDM29_14885: tRNA-Ser [K14233]
PDM29_19815: tRNA-Ser [K14233]
PDM29_08790: tRNA-Thr [K14234]
PDM29_11415: tRNA-Thr [K14234]
PDM29_13280: tRNA-Thr [K14234]
PDM29_11425: tRNA-Trp [K14235]
PDM29_11405: tRNA-Tyr [K14236]
PDM29_11915: tRNA-Val [K14237]
PDM29_12135: tRNA-Val [K14237]
PDM29_14505: tRNA-Val [K14237]
